Protein glycosylation in Besnoitia besnoiti

Class: Protein modification. Proteins placed by automatic annotation (unreviewed entries).

Member: UDP-N-acetylglucosamine--dolichyl-phosphate N-acetylglucosaminephosphotransferase (EC 2.7.8.15). Genes: BESB_015120 (A0A2A9M4M3)
  a di-trans,poly-cis-dolichyl phosphate + UDP-N-acetyl-alpha-D-glucosamine = an N-acetyl-alpha-D-glucosaminyl-diphospho-di-trans,poly-cis-dolichol + UMP [RHEA:13289]
Member: dolichyl-phosphate beta-D-mannosyltransferase (EC 2.4.1.83). Genes: BESB_028050 (A0A2A9M7J9)
  a di-trans,poly-cis-dolichyl phosphate + GDP-alpha-D-mannose = a di-trans,poly-cis-dolichyl beta-D-mannosyl phosphate + GDP [RHEA:21184]
Member: dolichyl-diphosphooligosaccharide--protein glycotransferase (EC 2.4.99.18). Genes: BESB_009890 (A0A2A9MQQ7)
  a di-trans,poly-cis-dolichyl diphosphooligosaccharide + L-asparaginyl-[protein] = N(4)-(oligosaccharide-(1->4)-N-acetyl-beta-D-glucosaminyl-(1->4)-N-acetyl-beta-D-glucosaminyl)-L-asparaginyl-[protein] + a di-trans,poly-cis-dolichyl diphosphate + H(+) [RHEA:22980]
Member: GDP-Man:Man1GlcNAc2-PP-dolichol alpha-1,3-mannosyltransferase (EC 2.4.1.132); GDP-Man:Man2GlcNAc2-PP-dolichol alpha-1,6-mannosyltransferase (EC 2.4.1.257). Genes: BESB_059160 (A0A2A9MAW7)
  a beta-D-Man-(1->4)-beta-D-GlcNAc-(1->4)-alpha-D-GlcNAc-diphospho-di-trans,poly-cis-dolichol + GDP-alpha-D-mannose = an alpha-D-Man-(1->3)-beta-D-Man-(1->4)-beta-D-GlcNAc-(1->4)-alpha-D-GlcNAc-diphospho-di-trans,poly-cis-dolichol + GDP + H(+) [RHEA:29515]
  an alpha-D-Man-(1->3)-beta-D-Man-(1->4)-beta-D-GlcNAc-(1->4)-alpha-D-GlcNAc-diphospho-di-trans,poly-cis-dolichol + GDP-alpha-D-mannose = an alpha-D-Man-(1->3)-[alpha-D-Man-(1->6)]-beta-D-Man-(1->4)-beta-D-GlcNAc-(1->4)-alpha-D-GlcNAc-diphospho-di-trans,poly-cis-dolichol + GDP + H(+) [RHEA:29519]
Other members. Genes: BESB_075500 (A0A2A9M7E5), BESB_018000 (A0A2A9MAS3), BESB_065260 (A0A2A9MBA6), BESB_066570 (A0A2A9MBM6), BESB_007300 (A0A2A9MIM6), BESB_049150 (A0A2A9MLV3), BESB_002010 (A0A2A9MPR1)
